EMBL GEMs Rhodovulum sulfidophilum DSM 1374: Membrane Metabolism
Organism: Rhodovulum sulfidophilum DSM 1374
13 reactions and 2 genes.
The model file names no subsystems; reactions are grouped by the subsystem or pathway that their identifiers have in BiGG, VMH, KEGG or MetaCyc, so a group may be only a fragment of its pathway.

1. FASm220
   3 H+ + (S)-Methylmalonyl-CoA + 2 NADPH + Arachidic acid -> CO2 + CoA + H2O + 2 NADP+ + Methyl behenic acid  (cytosol)
   Genes: WP_081251826.1

2. FASm240
   3 H+ + (S)-Methylmalonyl-CoA + 2 NADPH + Methyl behenic acid -> CO2 + CoA + H2O + 2 NADP+ + Dimethyl lignoceric acid  (cytosol)
   Genes: WP_081251826.1

3. FASm260
   3 H+ + (S)-Methylmalonyl-CoA + 2 NADPH + Dimethyl lignoceric acid -> CO2 + CoA + H2O + 2 NADP+ + Tri-methyl hexacosanoate  (cytosol)
   Genes: WP_081251826.1

4. FASm280
   3 H+ + (S)-Methylmalonyl-CoA + 2 NADPH + Tri-methyl hexacosanoate -> CO2 + CoA + H2O + 2 NADP+ + Tetra-methyl octacosanoate  (cytosol)
   Genes: WP_081251826.1

5. PDIMAS
   2 H+ + 2 Tetra-methyl octacosanoate + Phthiocerol A -> 2 H2O + Phthiocerol dimycocerosate A (Mtb)  (cytosol)
   Genes: A6W98_RS05295 [WP_052677933_1]

6. GGLUCT2
   5 L Glutamyl L alanine -> L-Alanine + 5-Oxoproline  (cytosol)

7. ARACHTA
   Acyl carrier protein + Arachidyl coenzyme A <-> CoA + Eicosanoyl-ACP (n-C20:0)  (cytosol)

8. PREPTHS
   14 H+ + 2 Malonyl-CoA + 2 (S)-Methylmalonyl-CoA + 10 NADPH + Eicosanoyl-ACP (n-C20:0) -> 2 CO2 + 4 CoA + 5 H2O + 10 NADP+ + Phthiocerol precursor bound ACP  (cytosol)

9. PREPHACPH
   H2O + Phthiocerol precursor bound ACP -> Acyl carrier protein + H+ + Phthiocerol precursor  (cytosol)

10. PREPTTA
   Acyl carrier protein + Phthiocerol precursor bound coenzyme A <-> CoA + Phthiocerol precursor bound ACP  (cytosol)

11. FACOALPREPH
   ATP + CoA + Phthiocerol precursor -> AMP + Diphosphate + Phthiocerol precursor bound coenzyme A  (cytosol)
   Genes: A6W98_RS05295 [WP_052677933_1]

12. PHTHDLS
   H+ + Phthiocerol precursor -> CO2 + Phthiodolone  (cytosol)

13. PHTHS
   S-Adenosyl-L-methionine + NADPH + Phthiodolone -> S-Adenosyl-L-homocysteine + NADP+ + Phthiocerol A  (cytosol)